Pathway: RNA polymerase - Streptomyces fildesensis DSM 41987
KEGG pathway sfil03020
Organism: Streptomyces fildesensis DSM 41987 (Prokaryotes > Bacteria > Actinomycetota > Kitasatosporales)
Genes are placed on KEGG's reference pathway by orthology. The organism may not use every step.
Only part of this genome's gene assignments is listed here.
Class: Genetic Information Processing > Transcription

## Genes
- rpoZ (ACQFX6_08985): DNA-directed RNA polymerase subunit omega [K03060; EC 2.7.7.6]
